Organism: Amycolatopsis pretoriensis. Proteins placed by automatic annotation (unreviewed entries).

Sub-pathway: isocitrate from oxaloacetate
Step 1 of 2: citrate synthase (unknown stereospecificity) (EC 2.3.3.16); citrate (Si)-synthase (EC 2.3.3.1). Genes: SAMN05421837_111176 (A0A1H5REK1)
  oxaloacetate + acetyl-CoA + H2O = citrate + CoA + H(+) [RHEA:16845]
Step 2 of 2: aconitate hydratase (EC 4.2.1.3). Genes: SAMN05421837_1011315 (A0A1H5Q859)
  citrate = D-threo-isocitrate [RHEA:10336]

Sub-pathway: succinyl-CoA from 2-oxoglutarate (dehydrogenase route)
Step 1 of 1: dihydrolipoyllysine-residue succinyltransferase (EC 2.3.1.61); oxoglutarate dehydrogenase (succinyl-transferring) (EC 1.2.4.2). Genes: SAMN05421837_103512 (A0A1H5QL72)
  N(6)-[(R)-dihydrolipoyl]-L-lysyl-[protein] + succinyl-CoA = N(6)-[(R)-S(8)-succinyldihydrolipoyl]-L-lysyl-[protein] + CoA [RHEA:15213]
  N(6)-[(R)-lipoyl]-L-lysyl-[protein] + 2-oxoglutarate + H(+) = N(6)-[(R)-S(8)-succinyldihydrolipoyl]-L-lysyl-[protein] + CO2 [RHEA:12188]

Sub-pathway: succinate from succinyl-CoA (ligase route)
Step 1 of 1: succinate--CoA ligase (ADP-forming) (EC 6.2.1.5); succinate--CoA ligase (GDP-forming) (EC 6.2.1.4). Genes: sucD (SAMN05421837_1011017, A0A1H5Q6J3), sucC (SAMN05421837_1011018, A0A1H5Q8H7), sucC (SAMN05421837_105825, A0A1H5QZN9), sucD (SAMN05421837_105826, A0A1H5R2I9)
  succinate + ATP + CoA = succinyl-CoA + ADP + phosphate [RHEA:17661]
  GTP + succinate + CoA = succinyl-CoA + GDP + phosphate [RHEA:22120]

Sub-pathway: fumarate from succinate (eukaryal route)
Step 1 of 1: succinate dehydrogenase (EC 1.3.5.1). Genes: SAMN05421837_10917 (A0A1H5RBV5)
  a quinone + succinate = fumarate + a quinol [RHEA:40523]

Sub-pathway: (S)-malate from fumarate
Step 1 of 1: fumarate hydratase (EC 4.2.1.2). Genes: fumC (SAMN05421837_103641, A0A1H5QM47)
  (S)-malate = fumarate + H2O [RHEA:12460]

Not placed at a step:
Other members. Genes: SAMN05421837_1011222 (A0A1H5Q7I5), SAMN05421837_111152 (A0A1H5RGY4)

Pathway: tricarboxylic acid cycle (carbohydrate metabolism) in Amycolatopsis pretoriensis.
